Pathway: One carbon pool by folate - Carnobacterium viridans
KEGG pathway cvd00670
Organism: Carnobacterium viridans (Prokaryotes > Bacteria > Bacilli > Carnobacterium)
Derived from the reference map by orthology, which does not show that the pathway is active here.
Only part of this genome's gene assignments is listed here.
Class: Metabolism > Metabolism of cofactors and vitamins

C1-unit interconversion, prokaryotes (module M00140, partly present)
1) Tetrahydrofolate <=> 5,10-Methylenetetrahydrofolate. Reaction R00945.
2) 5,10-Methylenetetrahydrofolate <=> 5,10-Methenyltetrahydrofolate. 5,10-Methylenetetrahydrofolate + NADP+ <=> 5,10-Methenyltetrahydrofolate + NADPH (R01220, EC 1.5.1.5). Catalysed by methylenetetrahydrofolate dehydrogenase (NADP+) / methenyltetrahydrofolate cyclohydrolase: folD (LHA31_03695).
3) 5,10-Methenyltetrahydrofolate <=> 10-Formyltetrahydrofolate. 5,10-Methenyltetrahydrofolate + H2O <=> 10-Formyltetrahydrofolate + H+ (R01655, EC 3.5.4.9). Catalysed by methylenetetrahydrofolate dehydrogenase (NADP+) / methenyltetrahydrofolate cyclohydrolase: folD.
4) 10-Formyltetrahydrofolate <=> Tetrahydrofolate. Tetrahydrofolate + Formate + ATP <=> ADP + Orthophosphate + 10-Formyltetrahydrofolate (R00943, EC 6.3.4.3). Catalysed by formate--tetrahydrofolate ligase: LHA31_09595.

Further reactions
  L-Methionine => S-Adenosyl-L-methionine. Orthophosphate + Diphosphate + S-Adenosyl-L-methionine <=> ATP + L-Methionine + H2O (R00177, EC 2.5.1.6). Catalysed by S-adenosylmethionine synthetase: metK (LHA31_04255).
  Tetrahydrofolate <=> 5,10-Methylenetetrahydrofolate. [Protein]-S8-aminomethyldihydrolipoyllysine + Tetrahydrofolate <=> Dihydrolipoylprotein + 5,10-Methylenetetrahydrofolate + Ammonia (R04125, EC 2.1.2.10). Catalysed by glycine cleavage system T protein (aminomethyltransferase): gcvT (LHA31_10505).
  5,10-Methylenetetrahydrofolate <=> Dihydrofolate. dUMP + 5,10-Methylenetetrahydrofolate <=> Dihydrofolate + dTMP (R02101, EC 2.1.1.45). Catalysed by thymidylate synthase: LHA31_01480.
  5,10-Methenyltetrahydrofolate => Folinic acid. Folinic acid <=> 5,10-Methenyltetrahydrofolate + H2O (R02300, EC 2.1.2.10). Catalysed by glycine cleavage system T protein (aminomethyltransferase): gcvT.
  5,10-Methenyltetrahydrofolate => Tetrahydrofolate. 5'-Phosphoribosylglycinamide + 5,10-Methenyltetrahydrofolate + H2O <=> 5'-Phosphoribosyl-N-formylglycinamide + Tetrahydrofolate (R04326, EC 2.1.2.2). Catalysed by phosphoribosylglycinamide formyltransferase 1: purN (LHA31_07845).
  10-Formyltetrahydrofolate <=> Tetrahydrofolate. 10-Formyltetrahydrofolate + 5'-Phosphoribosylglycinamide <=> Tetrahydrofolate + 5'-Phosphoribosyl-N-formylglycinamide (R04325, EC 2.1.2.2). Catalysed by phosphoribosylglycinamide formyltransferase 1: purN.

Other genes on the map
  gcvPA (LHA31_10515): glycine cleavage system P protein (glycine dehydrogenase) subunit 1 [K00282; EC 1.4.4.2]
  gcvPB (LHA31_10520): glycine cleavage system P protein (glycine dehydrogenase) subunit 2 [K00283; EC 1.4.4.2]
  lpdA (LHA31_02155): dihydrolipoyl dehydrogenase [K00382; EC 1.8.1.4]
  lpdA (LHA31_11915): dihydrolipoyl dehydrogenase [K00382; EC 1.8.1.4]
  LHA31_04905: glycine cleavage system protein H [K02437]

Modules complete in this genome
  Glycine cleavage system (M00621)
